Organism: Helianthus annuus
Source: MapMan bin assignment (PLAZA 5.0)

Genes assigned to this bin (1):
- HanXRQChr17g0551051

MapMan bin: Cell cycle organisation > mitosis and meiosis > metaphase to anaphase transition > Anaphase-Promoting Complex/Cyclosome (APC/C)-dependent ubiquitination > APC/C E3 ubiquitin protein ligase complex > platform subcomplex > component APC4
Identifier: 13.3.3.1.1.1.2
Parent bin: Cell cycle organisation > mitosis and meiosis > metaphase to anaphase transition > Anaphase-Promoting Complex/Cyclosome (APC/C)-dependent ubiquitination > APC/C E3 ubiquitin protein ligase complex > platform subcomplex
